Organism: Flavobacterium xueshanense. Proteins placed by automatic annotation (unreviewed entries).

Sub-pathway: FAD from FMN
Step 1 of 1: FAD synthase (EC 2.7.7.2); riboflavin kinase (EC 2.7.1.26). Genes: SAMN04488131_102122 (A0A1I2ATQ1)
  FMN + ATP + H(+) = FAD + diphosphate [RHEA:17237]
  riboflavin + ATP = FMN + ADP + H(+) [RHEA:14357]

Pathway: FAD biosynthesis (cofactor biosynthesis) in Flavobacterium xueshanense.
